EMBL GEMs Melaminivora alkalimesophila CY1, a genome-scale metabolic model of Melaminivora alkalimesophila CY1: subsystems with one or two reactions
The model file names no subsystems; reactions are grouped by the subsystem or pathway that their identifiers have in BiGG, VMH, KEGG or MetaCyc, so a group may be only a fragment of its pathway.

- CoA + 3-Oxoadipyl-CoA -> Acetyl-CoA + Succinyl-CoA in the cytosol. 3-oxoadipyl-CoA thiolase (EC 2.3.1.174), encoded by WP_019374353.1.
Subsystem: Benzoate degradation

- 4-Aminobutanal + H2O + NADP+ -> 4-Aminobutanoate + 2 H+ + NADPH in the cytosol. 4-Aminobutyraldehyde:NAD+ oxidoreductase (EC 1.2.1.3), encoded by WP_019372647.1.
Subsystem: Urea cycle and metabolism of amino groups

- N-Acetyl-D-glucosamine 6-phosphate <-> N-Acetyl-D-glucosamine 1-phosphate in the cytosol. Phosphoacetylglucosamine mutase (EC 5.4.2.3), no gene assigned.
Subsystem: Aminosugars metabolism

- ATP + CoA + Propionate (n-C3:0) -> AMP + Propanoyl-CoA + Diphosphate in the cytosol. Acetyl-CoA synthase (propionate) (EC 6.2.1.17), encoded by WP_019373973.1 or WP_081501139.1.
- CoA + NAD+ + (S)-Methylmalonate semialdehyde -> CO2 + NADH + Propanoyl-CoA in the cytosol. (S)-Methylmalonate semialdehyde:NAD+ oxidoreductase (CoA-propanoylating) (EC 1.2.1.27), encoded by WP_019373937.1.
Subsystem: Propanoate metabolism

- Adenosine + GTP -> AMP + GDP + H+ in the cytosol. Adenosine kinase, encoded by WP_019373115.1.
- Adenosine + DGTP -> AMP + DGDP + H+ in the cytosol. Adenosine kinase, encoded by WP_019373115.1.
Subsystem: Purine synthesis

- 5-amino-1-(5-phospho-D-ribosyl)imidazole + H2O -> 4-Amino-5-hydroxymethyl-2-methylpyrimidine + Glycolaldehyde + 0.5 O2 + Phosphate in the cytosol. 4 amino 5 hydroxymethyl 2 methylpyrimidine synthetase, encoded by WP_019374592.1.
Subsystem: Coenzymes and prosthetic groups

- 5-amino-1-(5-phospho-D-ribosyl)imidazole + ATP + CO2 + H2O -> 5-amino-1-(5-phospho-D-ribosyl)imidazole-4-carboxylate + ADP + 2 H+ + Phosphate in the cytosol. Phosphoribosylaminoimidazole carboxylase  ATP dependent, encoded by WP_019372776.1 and WP_019372777.1.
Subsystem: Purine metabolism (De novo)

- 5-amino-1-(5-phospho-D-ribosyl)imidazole + CO2 <-> 5-amino-1-(5-phospho-D-ribosyl)imidazole-4-carboxylate + H+ in the cytosol. Phosphoribosylaminoimidazole carboxylase (EC 4.1.1.21), encoded by WP_019372776.1 and WP_019372777.1.
Subsystem: IMP Biosynthesis

- NAD+ + Dihydrolipoamide -> H+ + NADH + Lipoamide in the cytosol. Pyruvate dehydrogenase (dihydrolipoamide dehydrogenase) reversible (EC 1.8.1.4), encoded by WP_019375257.1.
- 2-Oxoglutarate + H+ + Lipoamide <-> CO2 + S Succinyldihydrolipoamide in the cytosol. Oxoglutarate dehydrogenase (lipoamide) (EC 1.2.4.2), encoded by WP_019375259.1.
Subsystem: TCA cycle

- D-Glyceraldehyde + H+ + NADPH -> Glycerol + NADP+ in the cytosol. Alcohol dehydrogenase  glycerol  NADP (EC 1.1.1.72), encoded by WP_019375309.1.
- D-Glyceraldehyde + H2O + NAD+ -> (R)-Glycerate + 2 H+ + NADH in the cytosol. D-Glyceraldehyde dehydrogenase (EC 1.2.1.3), encoded by WP_019372647.1 or WP_019375291.1.
Subsystem: Glycerolipid metabolism

- Formaldehyde + H2O + NAD+ -> Formate + 2 H+ + NADH in the cytosol. Aldehyde dehydrogenase  formaldehyde  NAD (EC 1.2.1.46), encoded by WP_019375291.1.
Subsystem: Redox Metabolism

- Reduced FMN + O2 + Taurine -> Aminoacetaldehyde + FMN + H+ + H2O + Sulfite in the cytosol. FMNH2 dependent monooxygenase, no gene assigned.
- Aminoacetaldehyde + H2O + NAD+ -> Glycine + 2 H+ + NADH in the cytosol. Aminoacetaldehyde oxidation, encoded by WP_019372647.1.
Subsystem: Sulfur metabolism

- L-Arginine + H2O -> Ornithine + Urea in the cytosol. Arginase (EC 3.5.3.1), encoded by WP_019373398.1.
Subsystem: Urea cycle/amino group metabolism

- Betaine aldehyde + H2O + NADP+ -> Glycine betaine + 2 H+ + NADPH in the cytosol. Betaine-aldehyde dehydrogenase (EC 1.2.1.8), no gene assigned.
Subsystem: Alternate Carbon and Nitrogen source, Amines and Polyamines Metabolism

- Choline + NAD+ -> Betaine aldehyde + H+ + NADH in the cytosol. Choline dehydrogenase (EC 1.1.1.1), encoded by WP_019373396.1 or WP_019373939.1 or WP_019374465.1.
Subsystem: Other Amino Acid Metabolism

- Choline + FAD -> Betaine aldehyde + FADH2 in the cytosol. Choline dehydrogenase  FAD dependent (EC 1.1.99.1), encoded by WP_019373939.1.
Subsystem: Other function

- 2 H2O + Cyanophycin (multi-Larginyl-poli [L--aspartic acid]) polimer (n+2) -> L-Arginine + L-Aspartate + Cyanophycin (multi-Larginyl-poli [L--aspartic acid]) polimer (n) in the cytosol. Cyanophycinase, no gene assigned.
- L-Arginine + L-Aspartate + 2 ATP + Cyanophycin (multi-Larginyl-poli [L--aspartic acid]) polimer (n) -> 2 ADP + 2 H+ + 2 Phosphate + Cyanophycin (multi-Larginyl-poli [L--aspartic acid]) polimer (n+2) in the cytosol. Cyanophycin sinthetase, encoded by WP_019373528.1.
Subsystem: cyanophycin metabolism

- CTP + H+ + H2O -> Ammonium + UTP in the cytosol. DCTP deaminase (EC 3.5.4.13), encoded by WP_019373577.1.
- H+ + IDP + Phosphoenolpyruvate -> ITP + Pyruvate in the cytosol. Pyruvate kinase(5) (EC 2.7.1.40), no gene assigned.
Subsystem: Pyrimidine metabolism

- ATP + Deoxyguanosine -> ADP + DGMP + H+ in the cytosol. Deoxyguanosine kinase (EC 2.7.1.113, 2.7.1.145, 2.7.1.74), no gene assigned.
- Guanosine + H2O -> Guanine + D-Ribose in the cytosol. Gnnuc (EC 3.2.2.8), no gene assigned.
Subsystem: Purine metabolism

- Dihydroneopterin -> Glycolaldehyde + 2 Amino 4 hydroxy 6 hydroxymethyl 7 8 dihydropteridine in the cytosol. Dihydroneopterin aldolase, no gene assigned.
- 4-Aminobenzoate + 2 Amino 4 hydroxy 6 hydroxymethyl 7 8 dihydropteridine -> Dihydropteroate + H2O in the cytosol. Dihydropteroate synthase, encoded by WP_019375028.1.
Subsystem: Folate biosynthesis

- GTP + 3 H2O -> Formate + 2 H+ + Diphosphate + 2 5 Diamino 6 hydroxy 4 5 phosphoribosylamino pyrimidine in the cytosol. GTP cyclohydrolase II, encoded by WP_040435724.1.
- H+ + H2O + 2 5 Diamino 6 hydroxy 4 5 phosphoribosylamino pyrimidine -> 5-Amino-6-(5'-phosphoribosylamino)uracil + Ammonium in the cytosol. Diaminohydroxyphosphoribosylaminopyrimidine deaminase, encoded by WP_040436609.1.
Subsystem: Riboflavin metabolism

- 5,6-dihydrouracil + NADP+ <-> H+ + NADPH + Uracil in the cytosol. Dihydrouracil dehydrogenase (NADP) (EC 1.3.1.2), encoded by WP_081501147.1.
Subsystem: Pyrimidine catabolism

- D-Fructose 1-phosphate <-> Dihydroxyacetone phosphate + D-Glyceraldehyde in the cytosol. D Fructose 1 phosphate D glyceraldehyde 3 phosphate lyase (EC 4.1.2.13), encoded by WP_019373457.1.
Subsystem: Fructose and mannose metabolism

- Formate + NAD+ -> CO2 + NADH in the cytosol. Formate dehydrogenase (EC 1.2.1.2), encoded by (WP_019374943.1 and WP_040436156.1) or (WP_019373509.1 and WP_019373510.1 and WP_019373511.1).
Subsystem: Methane metabolism

- FAD + Glycerol 3-phosphate -> Dihydroxyacetone phosphate + FADH2 in the cytosol. Glycerol-3-phosphate dehydrogenase (FAD) (EC 1.1.99.5), encoded by WP_019374717.1.
- Acetoacetate + Succinyl-CoA -> Acetoacetyl-CoA + Succinate in the cytosol. 3-oxoacid CoA-transferase (Succinyl-CoA: acetoacetate) (EC 2.8.3.5), encoded by WP_019373062.1 or WP_019373063.1 or (WP_019373062.1 and WP_019373063.1).
Subsystem: Central Metabolism

- 5,6,7,8-Tetrahydrofolate + S Aminomethyldihydrolipoylprotein -> 5,10-Methylenetetrahydrofolate + Ammonium + Dihydrolipolprotein in the cytosol. Glycine cleavage complex (EC 2.1.2.10), no gene assigned.
Subsystem: One carbon pool by folate

- Glycolate + O2 -> Glyoxylate + Hydrogen peroxide in the cytosol. Glycolate oxidase (EC 1.1.3.15), encoded by WP_019373377.1 and WP_019373379.1 and WP_019374780.1.
- Glyoxylate + H2O + NAD+ -> 2 H+ + NADH + Oxalate in the cytosol. Glyoxylate oxidase, encoded by WP_019372647.1 or WP_019375291.1.
Subsystem: Glyoxylate and dicarboxylate metabolism

- (R)-S-Lactoylglutathione <-> Reduced glutathione + Methylglyoxal in the cytosol. Glyoxalase I; Ni-dependent (EC 4.4.1.5), encoded by WP_040436970.1.
Subsystem: Calvin cycle/Pentose phosphate pathway

- CO2 + H2O <-> H+ + Bicarbonate in the cytosol. HCO3 equilibration reaction (EC 4.2.1.1), encoded by WP_019374530.1 or WP_040436816.1 (can also be spontaneous).
Subsystem: Butanoate metabolism

- Hydroxymethylglutaryl CoA -> Acetoacetate + Acetyl-CoA in the cytosol. Hydroxymethylglutaryl-CoA lyase (EC 4.1.3.4), encoded by WP_019374544.1.
- 2-C-methyl-D-erythritol 2,4-cyclodiphosphate + NADPH -> 1-hydroxy-2-methyl-2-(E)-butenyl 4-diphosphate + H2O + NADP+ in the cytosol. 2C-methyl-D-erythritol 2,4 cyclodiphosphate dehydratase, encoded by WP_019373078.1.
Subsystem: Terpenoid backbone biosynthesis

- Potassium [cytosol] + H+ [extracellular space] -> H+ [cytosol] + Potassium [extracellular space]. Potassium transport out via proton antiport, encoded by WP_019373143.1 or WP_040435817.1.
Subsystem: Channel-type facilitator

- Menaquinol 8 + 2 Pyruvate + Dihydrolipoyl carrier protein LarG <-> 2 D-Lactate + Menaquinone 8 + Lipoyl carrier protein LarG in the cytosol. Lactate dehydrogenase, no gene assigned.
Subsystem: Anaplerotic Pathway

- H+ + Ammonia <-> Ammonium in the cytosol. Ammomnium proton dissociation, spontaneous (no gene).
Subsystem: Other

- ATP + H2O -> ADP + H+ + Phosphate in the cytosol. Nucleoside-triphosphatase (ATP) (EC 3.6.4.9), encoded by WP_019372947.1 or WP_019373762.1 or WP_040436964.1.
- ATP + H2O -> ADP + H+ + Phosphate in the cytosol. ATP maintenance requirement (EC 3.6.1.15, 3.6.1.3, 3.6.1.5), spontaneous (no gene).
Subsystem: Biomass and maintenance functions

- N2-Acetyl-L-ornithine + L-Glutamate <-> N-Acetyl-L-glutamate + Ornithine in the cytosol. Ornithine transacetylase (EC 2.3.1.35), encoded by WP_019374801.1.
Subsystem: Amino Acid Metabolism

- H+ + Pyruvate + Lipoamide -> CO2 + S-Acetyldihydrolipoamide in the cytosol. Pyruvate dehydrogenase (lipoamide) (EC 1.2.4.1), encoded by WP_019373226.1.
- CoA + S-Acetyldihydrolipoamide <-> Acetyl-CoA + Dihydrolipoamide in the cytosol. Pyruvate dehydrogenase (dihydrolipoamide) reversible (EC 2.3.1.12), no gene assigned.
Subsystem: Gluconeogenesis

- H2O + Phosphatidyl 1D myo inositol -> 1,2-Diacyl-sn-glycerol (dihexadecanoyl, n-C16:0) + H+ + 1D-myo-Inositol 1-phosphate in the cytosol. PLCD, no gene assigned.
Subsystem: Fatty Acid Metabolism

- ATP + Diphosphate -> ADP + Inorganic triphosphate in the cytosol. Polyphosphate kinase, encoded by WP_019373659.1.
Subsystem: Respiration

- O2 + Pyridoxine -> Hydrogen peroxide + Pyridoxal in the cytosol. Pyridoxine oxidase (EC 1.4.3.5), encoded by WP_019375034.1 or WP_019375332.1.
Subsystem: Vitamin B6 metabolism

- 2 Hydrogen peroxide + Pyridoxamine -> 2 H2O + Ammonium + 0.5 O2 + Pyridoxal in the cytosol. Pyridoxal oxidase (EC 1.4.3.5), encoded by WP_019375034.1.
Subsystem: Pyridoxine Metabolism

- ATP + H+ + Sulfate -> Adenosine 5'-phosphosulfate + Diphosphate in the cytosol. Sulfate adenylyltransferase (EC 2.7.7.4), encoded by WP_019372932.1 and WP_019372933.1.
Subsystem: Nucleotides

- Pyruvate + L-Serine <-> L-Alanine + Hydroxypyruvate in the cytosol. Serine-pyruvate aminotransferase (EC 2.6.1.51), encoded by WP_019374775.1.
Subsystem: Alanine, aspartate and glutamate metabolism

- H+ + NADPH + Succinyl-CoA <-> CoA + NADP+ + Succinic semialdehyde in the cytosol. Succinyl-coA reductase (NADPH) (EC 1.2.1.76), encoded by WP_019373917.1.
Subsystem: Oxidoreduction of electron transfer metabolites

- ATP [cytosol] + H2O [cytosol] + Succinate [extracellular space] -> ADP [cytosol] + H+ [cytosol] + Phosphate [cytosol] + Succinate [cytosol]. Succinate transport via ABC system, encoded by WP_019374363.1.
Subsystem: SUCC transport

- Hydrogen peroxide + Reduced thioredoxin -> 2 H2O + Oxidized thioredoxin in the cytosol. Hydrogen peroxide reductase (thioredoxin) (EC 1.11.1.16), encoded by (WP_019372778.1 and WP_019374460.1) or (WP_019374318.1 and WP_019374460.1) or (WP_019374460.1 and WP_019374505.1) or (WP_019375297.1 and WP_019375417.1).
Subsystem: Cofactor and Prosthetic Group Metabolism

- ATP [cytosol] + H2O [cytosol] + L-Threonine [extracellular space] -> ADP [cytosol] + H+ [cytosol] + Phosphate [cytosol] + L-Threonine [cytosol]. L-threonine transport via ABC system, encoded by WP_019374238.1 and WP_019374239.1 and WP_040436497.1 and WP_040436498.1 and WP_081501156.1.
Subsystem: ATP-driven transport

- H2O + Thiamin -> 4-Amino-5-hydroxymethyl-2-methylpyrimidine + 4-Methyl-5-(2-hydroxyethyl)-thiazole + H+ in the cytosol. Thiaminase (EC 3.5.99.2), no gene assigned.
Subsystem: Thiamine metabolism

- 2-Oxoglutarate + L-Tryptophan <-> L-Glutamate + Indolepyruvate in the cytosol. Tryptophan transaminase (EC 2.6.1.27), encoded by WP_019374829.1 or WP_019375185.1 or WP_051001513.1.
Subsystem: Tryptophan metabolism